Organism: Aspergillus aculeatus ATCC 16872. Proteins placed by automatic annotation (unreviewed entries).

Member. Genes: ASPACDRAFT_78722 (A0A1L9WUA4)
  ATP + H2O = ADP + phosphate + H(+) [RHEA:13065]
Other members. Genes: MEF1 (ASPACDRAFT_75375, A0A1L9X5Y5)

Pathway: polypeptide chain elongation (protein biosynthesis) in Aspergillus aculeatus ATCC 16872.
